Glycosphingolipid biosynthesis - globo and isoglobo series - Salmo salar (Atlantic salmon)
KEGG pathway sasa00603
Organism: Salmo salar (Atlantic salmon) (Eukaryotes > Animals > Fishes > other Teleostei)
Derived from the reference map by orthology, which does not show that the pathway is active here.
Class: Metabolism > Glycan biosynthesis and metabolism

## Reactions
Lactosylceramide => iGb3-Cer. UDP-D-galactose + Lactosylceramide <=> UDP + iGb3-Cer (R11320, EC 2.4.1.87). Catalysed by alpha-1,3-galactosyltransferase 2: 106565705, 106582820.
iGb4-Cer => (Gal)2 (GalNAc)2 (Glc)1 (Cer)1. UDP-N-acetyl-D-galactosamine + iGb4-Cer <=> UDP + G02977 (R11322, EC 2.4.1.88). Catalysed by globoside alpha-N-acetylgalactosaminyltransferase: gbgt1 (100194757), 106563649, 106565313, 106591072, 106592470, 106592471, 106592658, 106593699, 106594443, 106603993, 106607464, 106609536.
Globotriaosylceramide => Lactosylceramide. H2O + Globotriaosylceramide <=> D-Galactose + Lactosylceramide (R05961, EC 3.2.1.22). Catalysed by alpha-galactosidase: gla (100380380).
Globoside => Globotriaosylceramide. H2O + Globoside <=> N-Acetyl-D-galactosamine + Globotriaosylceramide (R05963, EC 3.2.1.52). Catalysed by hexosaminidase: hexa (100195429), hexb (100196605), 106568911.
(Gal)4 (GalNAc)1 (Glc)1 (GlcNAc)1 (Cer)1 => (Gal)4 (GalNAc)1 (Glc)1 (GlcNAc)1 (LFuc)1 (Cer)1. GDP-L-fucose + G00103 <=> GDP + G00104 (R05904, EC 2.4.1.152). Catalysed by 4-galactosyl-N-acetylglucosaminide 3-alpha-L-fucosyltransferase: fut9 (100195769), fut9a (106561893), 106564979, 106571726, 106571727, 106576449, 106576450, 106596297, 106596632, 106601669, 106606824, fut9 (106607721), 106608151, 106608177, 106608180, 106608181, 106608194, 106609044, 106609585, 106610592.
Galactosylgloboside => Monosialylgalactosylgloboside. CMP-N-acetylneuraminate + Galactosylgloboside <=> CMP + Monosialylgalactosylgloboside (R05967, EC 2.4.3.2). Catalysed by beta-galactoside alpha-2,3-sialyltransferase (sialyltransferase 4A): 106570220, 106588596; beta-galactoside alpha-2,3-sialyltransferase (sialyltransferase 4B): st3gal2 (106560858), 106573711.
Monosialylgalactosylgloboside => V3(NeuAc)2-Gb5Cer. Monosialylgalactosylgloboside + CMP-N-acetylneuraminate <=> V3(NeuAc)2-Gb5Cer + CMP (R13175, EC 2.4.3.8). Catalysed by alpha-N-acetylneuraminate alpha-2,8-sialyltransferase (sialyltransferase 8A): 106595526, st8sia1 (106609639).
Globoside => Forssman antigen. UDP-N-acetyl-D-galactosamine + Globoside <=> UDP + Forssman antigen (R05965, EC 2.4.1.88). Catalysed by globoside alpha-N-acetylgalactosaminyltransferase: gbgt1, 106563649, 106565313, 106591072, 106592470, 106592471, 106592658, 106593699, 106594443, 106603993, 106607464, 106609536.
Forssman antigen => Globoside. H2O + Forssman antigen <=> N-Acetyl-D-galactosamine + Globoside (R05966, EC 3.2.1.49). Catalysed by alpha-N-acetylgalactosaminidase: nagab (100195244), NAGAB (106605016).
